Organism: Citrus sinensis. Proteins placed by automatic annotation (unreviewed entries).

Sub-pathway: glutathione from L-cysteine and L-glutamate
Step 1 of 2: glutamate--cysteine ligase (EC 6.3.2.2). Genes: CISIN_1g010751mg (A0A067G997)
  L-cysteine + L-glutamate + ATP = gamma-L-glutamyl-L-cysteine + ADP + phosphate + H(+) [RHEA:13285]
Step 2 of 2: glutathione synthase (EC 6.3.2.3). Genes: CISIN_1g008309mg (A0A067DTT2)
  gamma-L-glutamyl-L-cysteine + glycine + ATP = glutathione + ADP + phosphate + H(+) [RHEA:13557]

Pathway: glutathione biosynthesis (sulfur metabolism) in Citrus sinensis.
